# Lipid metabolism > glycerolipid metabolism > triacylglycerol biosynthesis > phospholipid:diacylglycerol acyltransferase activities > phospholipid:diacylglycerol acyltransferase (PDAT)

Organism: Beta vulgaris subsp. vulgaris
Source: MapMan bin assignment (MapMan store resource 534)

Genes assigned to this bin (2):
- bv7_170180_fidn
- bv_002140_gwip

Identifier: 5.2.3.2.1
Parent bin: Lipid metabolism > glycerolipid metabolism > triacylglycerol biosynthesis > phospholipid:diacylglycerol acyltransferase activities
